PlantSEED subsystem: Lipid A biosynthesis

Organism: Erythranthe guttata. PlantSEED functional roles with their genes and reactions; genes were assigned by protein similarity to curated Arabidopsis enzymes.

Arabinose 5-phosphate isomerase (EC 5.3.1.13)
  genes: Migut.O00233.1
  D-Arabinose5-phosphate <=> D-Ribulose5-phosphate
2-Keto-3-deoxy-D-manno-octulosonate-8-phosphate synthase (EC 2.5.1.55)
  genes: Migut.H01658.1
  H2O + Phosphoenolpyruvate + D-Arabinose5-phosphate => Phosphate + 3-Deoxy-D-manno-octulosonate8-phosphate
3-deoxy-manno-octulosonate cytidylyltransferase (EC 2.7.7.38)
  genes: Migut.M00813.1
  CTP + KDO => PPi + CMP-KDO
Lipid IVA 3-deoxy-D-manno-octulosonic acid transferase (EC 2.4.99.12) [often with (EC 2.4.99.13) also]
  genes: Migut.J00495.1
  CMP-KDO + Lipid IV(A) => CMP + H+ + KDO-lipid IV(A)
  CMP-KDO + KDO-lipid IV(A) => CMP + H+ + kdo2-lipid iva
Lipid-A-disaccharide synthase (EC 2.4.1.182)
  genes: Migut.F00824.1
  UDP-2,3-bis(3-hydroxytetradecanoyl)glucosamine + Lipid X <=> UDP + H+ + Lipid A disaccharide
Tetraacyldisaccharide 4'-kinase (EC 2.7.1.130)
  genes: Migut.H01815.1
  ATP + Lipid A disaccharide <=> ADP + H+ + Lipid IV(A)
UDP-3-O-[3-hydroxymyristoyl] glucosamine N-acyltransferase (EC 2.3.1.191)
  genes: Migut.M01276.1
  UDP-2,3-bis(3-hydroxytetradecanoyl)glucosamine + ACP <=> UDP-3-O-(beta-hydroxymyristoyl)-D-glucosamine + HMA
Acyl-[acyl-carrier-protein]--UDP-N-acetylglucosamine O-acyltransferase (EC 2.3.1.129)
  genes: Migut.J00593.1
  UDP-N-acetylglucosamine + H+ + HMA <=> UDP-3-O-(beta-hydroxymyristoyl)-N-acetylglucosamine + ACP
UDP-3-O-[3-hydroxymyristoyl] N-acetylglucosamine deacetylase (EC 3.5.1.108)
  genes: Migut.E00482.1
  H2O + UDP-3-O-(beta-hydroxymyristoyl)-N-acetylglucosamine <=> Acetate + UDP-3-O-(beta-hydroxymyristoyl)-D-glucosamine
Fatty acid omega-hydroxylase (EC 1.14.13.-)
  genes: Migut.D02345.1, Migut.J00965.1, Migut.E01083.1, Migut.A00740.1, Migut.B01765.1
  NADPH + O2 + H+ + cis-9,10-Epoxystearic acid => H2O + NADP + 9,10-Epoxy-18-hydroxystearate
  NADPH + O2 + H+ + 9,10-Dihydroxystearic acid => H2O + NADP + 9,10,18-Trihydroxystearate
  NADPH + O2 + H+ + Palmitate => H2O + NADP + 16-Hydroxypalmitate
  2 NADPH + O2 + Oleate => H2O + 2 NADP + 18-Hydroxyoleate
Long-chain fatty acid omega-alcohol dehydrogenase (EC 1.1.1.-)
  genes: Migut.I01025.1
  NADP + 18-Hydroxyoleate <=> NADPH + H+ + 18-Oxooleate
  NADP + 16-Hydroxypalmitate <=> NADPH + H+ + 16-Oxo-palmitate

Class: Lipids

MetaCyc pathways covered: Kdo transfer to lipid IVA I; lipid IVA biosynthesis; CMP-3-deoxy-D-manno-octulosonate biosynthesis